MapMan bin: Phytohormone action > brassinosteroid > biosynthesis > 6-deoxocastasterone 6-oxidase (BR6OX)
Species: Coffea canephora
Database: MapMan bin assignment (PLAZA 5.0)
Identifier: 11.3.1.5
Parent bin: Phytohormone action > brassinosteroid > biosynthesis

Genes assigned to this bin (2):
- Cc00_g14180
- Cc11_g11780
